Organism: Triticum turgidum
Source: MapMan bin assignment (PLAZA 5.0)

Genes assigned to this bin (9):
TRITD2Av1G045890, TRITD4Av1G138930, TRITD2Bv1G059560, TRITD5Bv1G039540, TRITD4Av1G199950, TRITD4Bv1G007050, TRITD5Av1G041320, TRITD4Bv1G101850, TRITD4Av1G079170

MapMan bin: RNA processing > pre-mRNA splicing > spliceosome-associated non-snRNP factor activities > splicing factor (SCL28/30/33)
Identifier: 16.2.6.2
Parent bin: RNA processing > pre-mRNA splicing > spliceosome-associated non-snRNP factor activities
